A KEGG organism pathway
Organism: Mammaliicoccus lentus (Prokaryotes > Bacteria > Bacilli > Mammaliicoccus)
Derived from the reference map by orthology, which does not show that the pathway is active here.

Reaction sequence 1:
Step 1: D-Glyceraldehyde 3-phosphate + Pyruvate <=> 1-Deoxy-D-xylulose 5-phosphate. Pyruvate + D-Glyceraldehyde 3-phosphate <=> 1-Deoxy-D-xylulose 5-phosphate + CO2 (R05636, EC 2.2.1.7). Catalysed by 1-deoxy-D-xylulose-5-phosphate synthase: H3V22_02590.
Step 2: 1-Deoxy-D-xylulose 5-phosphate => 2-C-Methyl-D-erythritol 4-phosphate. 2-C-Methyl-D-erythritol 4-phosphate + NADP+ <=> 1-Deoxy-D-xylulose 5-phosphate + NADPH + H+ (R05688, EC 1.1.1.267). Catalysed by 1-deoxy-D-xylulose-5-phosphate reductoisomerase: H3V22_00750.
Step 3: 2-C-Methyl-D-erythritol 4-phosphate => 4-(Cytidine 5'-diphospho)-2-C-methyl-D-erythritol. 2-C-Methyl-D-erythritol 4-phosphate + CTP <=> 4-(Cytidine 5'-diphospho)-2-C-methyl-D-erythritol + Diphosphate (R05633, EC 2.7.7.60). Catalysed by 2-C-methyl-D-erythritol 4-phosphate cytidylyltransferase: ispD (H3V22_10175).
Step 4: 4-(Cytidine 5'-diphospho)-2-C-methyl-D-erythritol => 2-Phospho-4-(cytidine 5'-diphospho)-2-C-methyl-D-erythritol. 4-(Cytidine 5'-diphospho)-2-C-methyl-D-erythritol + ATP <=> 2-Phospho-4-(cytidine 5'-diphospho)-2-C-methyl-D-erythritol + ADP (R05634, EC 2.7.1.148). Catalysed by 4-diphosphocytidyl-2-C-methyl-D-erythritol kinase: H3V22_09920.
Step 5: 2-Phospho-4-(cytidine 5'-diphospho)-2-C-methyl-D-erythritol => 2-C-Methyl-D-erythritol 2,4-cyclodiphosphate. 2-Phospho-4-(cytidine 5'-diphospho)-2-C-methyl-D-erythritol <=> 2-C-Methyl-D-erythritol 2,4-cyclodiphosphate + CMP (R05637, EC 4.6.1.12). Catalysed by 2-C-methyl-D-erythritol 2,4-cyclodiphosphate synthase: H3V22_10180.
Step 6: 2-C-Methyl-D-erythritol 2,4-cyclodiphosphate => 1-Hydroxy-2-methyl-2-butenyl 4-diphosphate. 2-C-Methyl-D-erythritol 2,4-cyclodiphosphate + 2 Reduced ferredoxin <=> 1-Hydroxy-2-methyl-2-butenyl 4-diphosphate + H2O + 2 Oxidized ferredoxin (R08689, EC 1.17.7.1). Catalysed by (E)-4-hydroxy-3-methylbut-2-enyl-diphosphate synthase: ispG (H3V22_02810). Alternatively: 1-Hydroxy-2-methyl-2-butenyl 4-diphosphate + H2O + Oxidized flavodoxin <=> 2-C-Methyl-D-erythritol 2,4-cyclodiphosphate + Reduced flavodoxin (R10859, EC 1.17.7.3). Catalysed by (E)-4-hydroxy-3-methylbut-2-enyl-diphosphate synthase: ispG.
Step 7: 1-Hydroxy-2-methyl-2-butenyl 4-diphosphate => Isopentenyl diphosphate. 1-Hydroxy-2-methyl-2-butenyl 4-diphosphate + 2 Reduced ferredoxin + 2 H+ <=> Isopentenyl diphosphate + 2 Oxidized ferredoxin + H2O (R05884, EC 1.17.7.4). Catalysed by 4-hydroxy-3-methylbut-2-en-1-yl diphosphate reductase: H3V22_02845.
Step 8: Isopentenyl diphosphate <=> Dimethylallyl diphosphate (R01123, EC 5.3.3.2). Catalysed by isopentenyl-diphosphate Delta-isomerase: H3V22_08080.

Reaction sequence 2:
Step 1: Dimethylallyl diphosphate + Isopentenyl diphosphate => Geranyl diphosphate. Dimethylallyl diphosphate + Isopentenyl diphosphate <=> Diphosphate + Geranyl diphosphate (R01658, EC 2.5.1.1). Catalysed by geranylgeranyl diphosphate synthase, type II: H3V22_02595.
Step 2: Geranyl diphosphate + Isopentenyl diphosphate => trans,trans-Farnesyl diphosphate. Geranyl diphosphate + Isopentenyl diphosphate <=> Diphosphate + trans,trans-Farnesyl diphosphate (R02003, EC 2.5.1.10). Catalysed by geranylgeranyl diphosphate synthase, type II: H3V22_02595.
Step 3: trans,trans-Farnesyl diphosphate + Isopentenyl diphosphate => Geranylgeranyl diphosphate. trans,trans-Farnesyl diphosphate + Isopentenyl diphosphate <=> Diphosphate + Geranylgeranyl diphosphate (R02061, EC 2.5.1.29). Catalysed by geranylgeranyl diphosphate synthase, type II: H3V22_02595.

Reaction sequence 3 (genes listed for only part of it):
Step 1: Acetyl-CoA <=> Acetoacetyl-CoA. 2 Acetyl-CoA <=> CoA + Acetoacetyl-CoA (R00238, EC 2.3.1.9). Catalysed by acetyl-CoA C-acetyltransferase: H3V22_13575, H3V22_08345.
Step 2: Acetoacetyl-CoA + Acetyl-CoA => (S)-3-Hydroxy-3-methylglutaryl-CoA. (S)-3-Hydroxy-3-methylglutaryl-CoA + CoA <=> Acetyl-CoA + H2O + Acetoacetyl-CoA (R01978, EC 2.3.3.10). Catalysed by hydroxymethylglutaryl-CoA synthase: H3V22_08340.
Step 3: (S)-3-Hydroxy-3-methylglutaryl-CoA => (R)-Mevalonate. Reaction R02082. No gene is listed for this step.
Step 4: (R)-Mevalonate => (R)-5-Phosphomevalonate. ATP + (R)-Mevalonate <=> ADP + (R)-5-Phosphomevalonate (R02245, EC 2.7.1.36). Catalysed by mevalonate kinase: mvk (H3V22_08090).
Step 5: (R)-5-Phosphomevalonate => (R)-5-Diphosphomevalonate. ATP + (R)-5-Phosphomevalonate <=> ADP + (R)-5-Diphosphomevalonate (R03245, EC 2.7.4.2). Catalysed by phosphomevalonate kinase: H3V22_08100.
Step 6: (R)-5-Diphosphomevalonate => Isopentenyl diphosphate. ATP + (R)-5-Diphosphomevalonate <=> ADP + Orthophosphate + Isopentenyl diphosphate + CO2 (R01121, EC 4.1.1.33). Catalysed by diphosphomevalonate decarboxylase: mvaD (H3V22_08095).
Step 7: Isopentenyl diphosphate <=> Dimethylallyl diphosphate. Reaction R01123 (H3V22_08080), as in step 8 of reaction sequence 1.

Further reactions:
(S)-3-Hydroxy-3-methylglutaryl-CoA <=> (R)-Mevalonate. (R)-Mevalonate + CoA + 2 NAD+ <=> (S)-3-Hydroxy-3-methylglutaryl-CoA + 2 NADH + 2 H+ (R02081, EC 1.1.1.88). Catalysed by hydroxymethylglutaryl-CoA reductase: H3V22_08350.
1-Hydroxy-2-methyl-2-butenyl 4-diphosphate => Dimethylallyl diphosphate. Dimethylallyl diphosphate + 2 Oxidized ferredoxin + H2O <=> 1-Hydroxy-2-methyl-2-butenyl 4-diphosphate + 2 Reduced ferredoxin + 2 H+ (R08210, EC 1.17.7.4). Catalysed by 4-hydroxy-3-methylbut-2-en-1-yl diphosphate reductase: H3V22_02845.
trans,trans-Farnesyl diphosphate => di-trans,poly-cis-Undecaprenyl diphosphate. trans,trans-Farnesyl diphosphate + 8 Isopentenyl diphosphate <=> di-trans,poly-cis-Undecaprenyl diphosphate + 8 Diphosphate (R06447, EC 2.5.1.31). Catalysed by undecaprenyl diphosphate synthase: H3V22_00740.
trans,trans-Farnesyl diphosphate => all-trans-Heptaprenyl diphosphate. trans,trans-Farnesyl diphosphate + 4 Isopentenyl diphosphate <=> all-trans-Heptaprenyl diphosphate + 4 Diphosphate (R09247, EC 2.5.1.30). Catalysed by heptaprenyl diphosphate synthase component 1: H3V22_02340; heptaprenyl diphosphate synthase component 2: H3V22_02330.

Compounds on the reference map, across all species:
Pyruvate; Acetyl-CoA; D-Glyceraldehyde 3-phosphate; Isopentenyl diphosphate; Dimethylallyl diphosphate; Acetoacetyl-CoA; Geranyl diphosphate; Geranylgeranyl diphosphate; (S)-3-Hydroxy-3-methylglutaryl-CoA; (R)-Mevalonate; trans,trans-Farnesyl diphosphate; (R)-5-Phosphomevalonate; (2E,6E)-Farnesol; (R)-5-Diphosphomevalonate; all-trans-Hexaprenyl diphosphate; cis-1,4-Polyisoprene; 2-trans,6-trans-Farnesal; all-trans-Nonaprenyl diphosphate; all-trans-Octaprenyl diphosphate; all-trans-Heptaprenyl diphosphate; Protein C-terminal S-farnesyl-L-cysteine; di-trans,poly-cis-Undecaprenyl diphosphate; Protein C-terminal S-farnesyl-L-cysteine methyl ester; Phytyl diphosphate; ditrans,polycis-Polyprenyl diphosphate; Polyprenol; 2-C-Methyl-D-erythritol 4-phosphate; 4-(Cytidine 5'-diphospho)-2-C-methyl-D-erythritol; 2-Phospho-4-(cytidine 5'-diphospho)-2-C-methyl-D-erythritol; 1-Deoxy-D-xylulose 5-phosphate; 2-C-Methyl-D-erythritol 2,4-cyclodiphosphate; 1-Hydroxy-2-methyl-2-butenyl 4-diphosphate; Isoprene; 2-cis,6-trans-Farnesyl diphosphate; all-trans-Decaprenyl diphosphate; trans,octacis-Decaprenyl diphosphate; Farnesylcysteine; 2-cis,6-cis-Farnesyl diphosphate; tritrans,heptacis-Undecaprenyl diphosphate; trans,polycis-Polyprenyl diphosphate; S-Farnesyl protein; trans,trans-Farnesyl phosphate; Isopentenyl phosphate; (R)-Mevalonate 3-phosphate; (R)-Mevalonate 3,5-bisphosphate; trans-Anhydromevalonate 5-phosphate

Name of this pathway: Terpenoid backbone biosynthesis - Mammaliicoccus lentus
KEGG pathway mlen00900
Class: Metabolism > Metabolism of terpenoids and polyketides

Terpenoids, also known as isoprenoids, are a large class of natural products consisting of isoprene (C5) units. There are two biosynthetic pathways, the mevalonate pathway and the non-mevalonate pathway or the MEP/DOXP pathway, for the terpenoid building blocks: isopentenyl diphosphate (IPP) and dimethylallyl diphosphate (DMAPP). The action of prenyltransferases then generates higher-order building blocks: geranyl diphosphate (GPP), farsenyl diphosphate (FPP), and geranylgeranyl diphosphate (GGPP), which are the precursors of monoterpenoids (C10), sesquiterpenoids (C15), and diterpenoids (C20), respectively. Condensation of these building blocks gives rise to the precursors of sterols (C30) and carotenoids (C40). The MEP/DOXP pathway is absent in higher animals and fungi, but in green plants the MEP/DOXP and mevalonate pathways co-exist in separate cellular compartments. The MEP/DOXP pathway, operating in the plastids, is responsible for the formation of essential oil monoterpenes and linalyl acetate, some sesquiterpenes, diterpenes, and carotenoids and phytol. The mevalonate pathway, operating in the cytosol, gives rise to triterpenes, sterols, and most sesquiterpenes.

Modules complete in this genome:
C10-C20 isoprenoid biosynthesis, bacteria (M00364)
C5 isoprenoid biosynthesis, non-mevalonate pathway (M00096)

Related pathways:
Glycolysis / Gluconeogenesis; Ubiquinone and other terpenoid-quinone biosynthesis; Cysteine and methionine metabolism; Carotenoid biosynthesis
